Organism: Chondrus crispus
Source: MapMan bin assignment (Mercator4 X4, Ensembl Plants 39)

Genes assigned to this bin (1):
- CHC_T00002813001 (hypothetical protein)

MapMan bin: Cellular respiration > oxidative phosphorylation > cytochrome c oxidase complex > components > COX6a component
Identifier: 2.4.5.1.6
Parent bin: Cellular respiration > oxidative phosphorylation > cytochrome c oxidase complex > components
